Organism: Chryseobacterium aquaticum. Proteins placed by automatic annotation (unreviewed entries).

Sub-pathway: pyridoxal 5'-phosphate from pyridoxine 5'-phosphate
Step 1 of 1: pyridoxal 5'-phosphate synthase (EC 1.4.3.5). Genes: pdxH (AR438_04410, A0A0Q3SMB9)
  pyridoxine 5'-phosphate + O2 = pyridoxal 5'-phosphate + H2O2 [RHEA:15149]
  pyridoxamine 5'-phosphate + O2 + H2O = pyridoxal 5'-phosphate + H2O2 + NH4(+) [RHEA:15817]

Pathway: pyridoxal 5'-phosphate salvage (cofactor metabolism) in Chryseobacterium aquaticum.
